A KEGG organism pathway
Organism: Halobacteroides halobius (Prokaryotes > Bacteria > Clostridia > Halobacteroides)
Genes are placed on KEGG's reference pathway by orthology. The organism may not use every step.
Only part of this genome's gene assignments is listed here.

Genes
  Halha_1771: phospho-N-acetylmuramoyl-pentapeptide-transferase [K01000; EC 2.7.8.13]
  Halha_2613: alanine racemase [K01775; EC 5.1.1.1]
  Halha_1765: D-alanine--D-alanine ligase [K01921; EC 6.3.2.4]
  Halha_1772: UDP-N-acetylmuramoyl-tripeptide--D-alanyl-D-alanine ligase [K01929; EC 6.3.2.10]
  Halha_1768: undecaprenyldiphospho-muramoylpentapeptide beta-N-acetylglucosaminyltransferase [K02563; EC 2.4.1.227]
  Halha_1506: D-alanyl-D-alanine carboxypeptidase [K07260; EC 3.4.17.14]

Name of this pathway: Vancomycin resistance - Halobacteroides halobius
KEGG pathway hhl01502
Class: Human Diseases > Drug resistance: antimicrobial
